Piscirickettsia salmonis Psal-005
=================================

Carbohydrate-active enzymes of this genome, by CAZy family (locus or protein name [GenBank protein]).
Taxonomy ID: 1238
Lineage: cellular organisms; Bacteria; Pseudomonadati; Pseudomonadota; Gammaproteobacteria; Thiotrichales; Piscirickettsiaceae; Piscirickettsia
Glycoside Hydrolases (GH) in 12 proteins; GlycosylTransferases (GT) in 22 proteins; Carbohydrate Esterases (CE) in 2 proteins; Carbohydrate-Binding Modules (CBM) in 2 proteins

GH3 (2): Psal005_02048 (NagZ) [QGN92001.1]; Psal005_00050 [QGN90061.1]
GH17 (1): Psal005_01944 [QGN91902.1]
GH23 (1): Psal005_01792 (SlT) [QGN91754.1]
GH23+CBM50+CBM50+CBM50+CBM50+CBM50 (1): Psal005_01716 (MltD) [QGN91678.1]
GH32 (1): Psal005_02176 (SacA) [QGN92129.1]
GH73 (1): Psal005_01082 (FlgJ) [QGN91063.1]
GH103 (1): Psal005_02896 (MltB) [QGN92825.1]
GHnc (4): Psal005_01377 [QGN91347.1]; Psal005_01953 [QGN91910.1]; Psal005_01201 [QGN91174.1]; Psal005_00717 [QGN90708.1]
GT2 (5): Psal005_00745 [QGN90735.1]; Psal005_00746 (HyaD) [QGN90736.1]; Psal005_02429 (ArnC) [QGN92376.1]; Psal005_00104 [QGN90111.1]; Psal005_03198 [QGN93115.1]
GT4 (4): Psal005_00466 [QGN90461.1]; Psal005_00107 [QGN90114.1]; Psal005_00106 [QGN90113.1]; Psal005_00463 (MfpsA) [QGN90460.1]
GT9 (2): Psal005_00744 (RfaC) [QGN90734.1]; Psal005_00743 (RfaF) (fragment) [QGN90733.1]
GT19 (1): Psal005_00801 (LpxB) [QGN90790.1]
GT28 (1): Psal005_00017 (MurG) [QGN90029.1]
GT30 (1): Psal005_00748 (WaaA) [QGN90738.1]
GT41 (2): Psal005_02005 [QGN91961.1]; Psal005_01996 [QGN91952.1]
GT51 (2): Psal005_03040 (MrcB) [QGN92965.1]; Psal005_03173 (MrcA) [QGN93090.1]
GT83 (1): Psal005_02432 (ArnT) [QGN92379.1]
GT119 (2): Psal005_00016 (FtsW) [QGN90028.1]; Psal005_02897 (MrdB) [QGN92826.1]
GTnc (1): Psal005_00478 (PseG) [QGN90473.1]
CE4 (1): Psal005_02888 [QGN92817.1]
CE11 (1): Psal005_00023 (LpxC) [QGN90035.1]
CBM50 (1): Psal005_01340 (AmiC) [QGN91311.1]